Organism: Brachypodium distachyon
Source: BrachyCyc Gramene table (computationally predicted pathway/genome database)

Reaction steps:
1. 5-phospho-α-D-ribose 1-diphosphate + L-glutamine + H2O => 5-phospho-β-D-ribosylamine + diphosphate + L-glutamate (EC 2.4.2.14)
   enzyme: amidophosphoribosyltransferase activity, encoded by BRADI2G24360, BRADI2G56470
2. 5-phospho-β-D-ribosylamine + ATP + glycine => H+ + ADP + phosphate + N1-(5-phospho-β-D-ribosyl)glycinamide (EC 6.3.4.13)
   enzyme: unnamed (annotated "purine base biosynthetic process"), encoded by BRADI2G16170, BRADI4G21820
3. N1-(5-phospho-β-D-ribosyl)glycinamide + formate + ATP => H+ + N2-formyl-N1-(5-phospho-β-D-ribosyl)glycinamide + ADP + phosphate (EC 6.3.1.21)
   enzyme: phosphoribosylglycinamide formyltransferase activity, encoded by BRADI3G39640, BRADI5G10310
4. ATP + N2-formyl-N1-(5-phospho-β-D-ribosyl)glycinamide + L-glutamine + H2O => H+ + L-glutamate + ADP + phosphate + 2-(formamido)-N1-(5-phospho-β-D-ribosyl)acetamidine (EC 6.3.5.3)
   enzyme: phosphoribosylformylglycinamidine synthase activity, encoded by BRADI5G13190, BRADI1G32100
   enzyme: catalytic activity, encoded by BRADI3G28650, BRADI3G28640
5. ATP + 2-(formamido)-N1-(5-phospho-β-D-ribosyl)acetamidine => H+ + ADP + phosphate + 5-amino-1-(5-phospho-β-D-ribosyl)imidazole (EC 6.3.3.1)
   enzyme: phosphoribosylformylglycinamidine cyclo-ligase activity, encoded by BRADI1G02990

Genes (11): BRADI2G24360, BRADI2G56470, BRADI2G16170, BRADI4G21820, BRADI3G39640, BRADI5G10310, BRADI5G13190, BRADI1G32100, BRADI3G28650, BRADI3G28640, BRADI1G02990

Pathway name: 5-aminoimidazole ribonucleotide biosynthesis II

Identifier: PWY-6122
Pathway class: 5-Aminoimidazole Ribonucleotide Biosynthesis
Part of: superpathway of 5-aminoimidazole ribonucleotide biosynthesis
Evidence in the reference record: experimental
